# External stimuli response > light > red/far red light > substrate adaptor module of CUL4-DDB1 ubiquitin ligase complex

Organism: Petunia axillaris
Source: MapMan bin assignment (PLAZA 5.0)

External stimuli response > light > red/far red light > substrate adaptor module of CUL4-DDB1 ubiquitin ligase complex > component COP1 (3):
Peaxi162Scf00063g00311, Peaxi162Scf00047g01929, Peaxi162Scf00442g00622

External stimuli response > light > red/far red light > substrate adaptor module of CUL4-DDB1 ubiquitin ligase complex > regulator component SPA (2):
Peaxi162Scf00099g01818, Peaxi162Scf00074g01219

Identifier: 26.1.1.3
Parent bin: External stimuli response > light > red/far red light
Child terms with annotated genes: External stimuli response > light > red/far red light > substrate adaptor module of CUL4-DDB1 ubiquitin ligase complex > component COP1 (3); External stimuli response > light > red/far red light > substrate adaptor module of CUL4-DDB1 ubiquitin ligase complex > regulator component SPA (2)
